# Biotin metabolism - Sinocyclocheilus anshuiensis
KEGG pathway sanh00780
Organism: Sinocyclocheilus anshuiensis (Eukaryotes > Animals > Fishes > Cypriniformes)
Genes are placed on KEGG's reference pathway by orthology. The organism may not use every step.
Class: Metabolism > Metabolism of cofactors and vitamins

Biotin (vitamin H or vitamin B7) is the essential cofactor of biotin-dependent carboxylases, such as pyruvate carboxylase and acetyl-CoA carboxylase. Mammals cannot synthesize biotin, while in bacteria, fungi, and plants it is synthesized from pimelate thioester through different pathways. In E. coli and many organisms, pimelate thioester is derived from malonyl-ACP. The pathway starts with the methylation to malonyl-ACP methyl ester, followed by the fatty acid chain elongation cycle to form pimeloyl-ACP methyl ester, which is then demethylated to form pimeloyl-ACP. Pimeloyl-ACP is converted to biotin through the final four steps in the biotin bicyclic ring assembly, which are conserved among biotin-producing organisms. In B. subtilis, biotin is derived from pimeloyl-ACP formed by oxidative cleavage of long-chain acyl-ACPs. Some bacteria synthesize biotin from pimeloyl-CoA derived from pimelate. Biotin is covalently attached to biotin-dependent carboxylase by biotin protein ligase, also known as holocarboxylase synthase in mammals, to form an active holocarboxylase. After degradation of the biotinylated carboxylase into biocytin, it is further degraded by biotinidase to release free biotin, which is recycled in holocarboxylase synthesis. Biotin is catabolized by beta-oxidation of the valeric acid side chain or oxidation of sulfur in the heterocyclic ring.

## Reactions
* Malonyl-[acp] methyl ester => 3-Ketoglutaryl-[acp] methyl ester. Malonyl-[acp] methyl ester + Malonyl-[acyl-carrier protein] <=> 3-Ketoglutaryl-[acp] methyl ester + CO2 + Acyl-carrier protein (R10115, EC 2.3.1.179). Catalysed by 3-oxoacyl-[acyl-carrier-protein] synthase II: oxsm (107655122), 107694752.
* Glutaryl-[acp] methyl ester => 3-Ketopimeloyl-[acp] methyl ester. Glutaryl-[acp] methyl ester + Malonyl-[acyl-carrier protein] <=> 3-Ketopimeloyl-[acp] methyl ester + CO2 + Acyl-carrier protein (R10119, EC 2.3.1.179). Catalysed by 3-oxoacyl-[acyl-carrier-protein] synthase II: oxsm, 107694752.
* Biotin => Biotinyl-5'-AMP. ATP + Biotin <=> Diphosphate + Biotinyl-5'-AMP (R01074, EC 6.3.4.10, 6.3.4.11, 6.3.4.15, 6.3.4.9). Catalysed by biotin---protein ligase: hlcs (107676487).
* Biotinyl-5'-AMP => Holo-[carboxylase]. Biotinyl-5'-AMP + Apo-[carboxylase] <=> AMP + Holo-[carboxylase] (R05145, EC 6.3.4.10, 6.3.4.11, 6.3.4.15, 6.3.4.9). Catalysed by biotin---protein ligase: hlcs.
* Biocytin => L-Lysine + Biotin. Biocytin + H2O <=> Biotin + L-Lysine (R01077, EC 3.5.1.12). Catalysed by biotinidase: btd (107694759).
